Regulon: Rsa1.0_00876.1_g00004.1 targets
Species: Raphanus sativus
Database: PlantRegMap
Method: promoter motif matches that lie in conserved elements or pass the FunTFBS conservation filter

Targets with a functional binding site (FunTFBS) (31):
Rsa1.0_00061.1_g00024.1, Rsa1.0_00079.1_g00021.1, Rsa1.0_00123.1_g00029.1, Rsa1.0_00134.1_g00009.1, Rsa1.0_00134.1_g00010.1, Rsa1.0_00139.1_g00043.1, Rsa1.0_00153.1_g00009.1, Rsa1.0_00155.1_g00019.1, Rsa1.0_00234.1_g00022.1, Rsa1.0_00284.1_g00015.1, Rsa1.0_00317.1_g00003.1, Rsa1.0_00437.1_g00017.1, Rsa1.0_00500.1_g00001.1, Rsa1.0_00615.1_g00013.1, Rsa1.0_00768.1_g00002.1, Rsa1.0_00906.1_g00010.1, Rsa1.0_00974.1_g00002.1, Rsa1.0_01082.1_g00001.1, Rsa1.0_01428.1_g00001.1, Rsa1.0_01509.1_g00008.1, Rsa1.0_01657.1_g00003.1, Rsa1.0_01873.1_g00003.1, Rsa1.0_02145.1_g00001.1, Rsa1.0_02376.1_g00001.1, Rsa1.0_02503.1_g00003.1,
Rsa1.0_02769.1_g00001.1, Rsa1.0_03704.1_g00002.1, Rsa1.0_04676.1_g00004.1, Rsa1.0_04994.1_g00004.1, Rsa1.0_05160.1_g00002.1, Rsa1.0_05665.1_g00002.1

Targets with a motif in a conserved element (115):
Rsa1.0_00015.1_g00070.1, Rsa1.0_00017.1_g00090.1, Rsa1.0_00033.1_g00004.1, Rsa1.0_00040.1_g00065.1, Rsa1.0_00044.1_g00037.1, Rsa1.0_00076.1_g00020.1, Rsa1.0_00077.1_g00032.1, Rsa1.0_00080.1_g00020.1, Rsa1.0_00085.1_g00030.1, Rsa1.0_00086.1_g00001.1, Rsa1.0_00087.1_g00121.1, Rsa1.0_00101.1_g00058.1, Rsa1.0_00112.1_g00028.1, Rsa1.0_00112.1_g00029.1, Rsa1.0_00121.1_g00015.1, Rsa1.0_00123.1_g00043.1, Rsa1.0_00154.1_g00020.1, Rsa1.0_00154.1_g00027.1, Rsa1.0_00191.1_g00019.1, Rsa1.0_00215.1_g00010.1, Rsa1.0_00234.1_g00008.1, Rsa1.0_00234.1_g00009.1, Rsa1.0_00235.1_g00019.1, Rsa1.0_00239.1_g00005.1, Rsa1.0_00251.1_g00010.1,
Rsa1.0_00251.1_g00036.1, Rsa1.0_00281.1_g00007.1, Rsa1.0_00282.1_g00007.1, Rsa1.0_00296.1_g00003.1, Rsa1.0_00296.1_g00004.1, Rsa1.0_00342.1_g00016.1, Rsa1.0_00359.1_g00001.1, Rsa1.0_00365.1_g00006.1, Rsa1.0_00380.1_g00025.1, Rsa1.0_00419.1_g00008.1, Rsa1.0_00422.1_g00018.1, Rsa1.0_00461.1_g00002.1, Rsa1.0_00476.1_g00005.1, Rsa1.0_00477.1_g00015.1, Rsa1.0_00540.1_g00001.1, Rsa1.0_00553.1_g00001.1, Rsa1.0_00602.1_g00012.1, Rsa1.0_00630.1_g00004.1, Rsa1.0_00632.1_g00028.1, Rsa1.0_00679.1_g00014.1, Rsa1.0_00679.1_g00015.1, Rsa1.0_00688.1_g00009.1, Rsa1.0_00721.1_g00002.1, Rsa1.0_00724.1_g00003.1, Rsa1.0_00752.1_g00013.1,
Rsa1.0_00756.1_g00007.1, Rsa1.0_00838.1_g00011.1, Rsa1.0_00869.1_g00005.1, Rsa1.0_00903.1_g00009.1, Rsa1.0_00948.1_g00005.1, Rsa1.0_00978.1_g00006.1, Rsa1.0_00981.1_g00004.1, Rsa1.0_01045.1_g00005.1, Rsa1.0_01149.1_g00001.1, Rsa1.0_01175.1_g00003.1, Rsa1.0_01203.1_g00002.1, Rsa1.0_01271.1_g00007.1, Rsa1.0_01327.1_g00011.1, Rsa1.0_01327.1_g00012.1, Rsa1.0_01397.1_g00002.1, Rsa1.0_01409.1_g00005.1, Rsa1.0_01599.1_g00003.1, Rsa1.0_01669.1_g00003.1, Rsa1.0_01692.1_g00001.1, Rsa1.0_01695.1_g00001.1, Rsa1.0_01712.1_g00002.1, Rsa1.0_01792.1_g00001.1, Rsa1.0_01803.1_g00016.1, Rsa1.0_01803.1_g00018.1, Rsa1.0_01836.1_g00005.1,
Rsa1.0_01964.1_g00008.1, Rsa1.0_01971.1_g00005.1, Rsa1.0_02063.1_g00003.1, Rsa1.0_02076.1_g00008.1, Rsa1.0_02122.1_g00003.1, Rsa1.0_02253.1_g00009.1, Rsa1.0_02377.1_g00003.1, Rsa1.0_02389.1_g00006.1, Rsa1.0_02433.1_g00011.1, Rsa1.0_02470.1_g00009.1, Rsa1.0_02858.1_g00003.1, Rsa1.0_02916.1_g00003.1, Rsa1.0_02923.1_g00005.1, Rsa1.0_02948.1_g00003.1, Rsa1.0_02948.1_g00004.1, Rsa1.0_02948.1_g00006.1, Rsa1.0_02993.1_g00002.1, Rsa1.0_03249.1_g00001.1, Rsa1.0_03276.1_g00002.1, Rsa1.0_03293.1_g00004.1, Rsa1.0_03302.1_g00004.1, Rsa1.0_03358.1_g00003.1, Rsa1.0_03624.1_g00005.1, Rsa1.0_03934.1_g00002.1, Rsa1.0_04258.1_g00003.1,
Rsa1.0_04300.1_g00001.1, Rsa1.0_04389.1_g00001.1, Rsa1.0_04436.1_g00001.1, Rsa1.0_04436.1_g00002.1, Rsa1.0_04649.1_g00004.1, Rsa1.0_04888.1_g00001.1, Rsa1.0_05175.1_g00002.1, Rsa1.0_05391.1_g00003.1, Rsa1.0_05398.1_g00001.1, Rsa1.0_05454.1_g00002.1, Rsa1.0_05609.1_g00001.1, Rsa1.0_06471.1_g00002.1, Rsa1.0_06507.1_g00001.1, Rsa1.0_06617.1_g00001.1, Rsa1.0_06818.1_g00001.1
